Adenosylcobalamin biosynthesis in Kaistella carnis

Class: Cofactor biosynthesis. Proteins placed by automatic annotation (unreviewed entries).

Sub-pathway: adenosylcobalamin from cob(II)yrinate a,c-diamide
Step 2 of 7: corrinoid adenosyltransferase (EC 2.5.1.17). Genes: EIB73_08825 (A0A3G8XIG7)
  2 cob(II)yrinate a,c diamide + reduced [electron-transfer flavoprotein] + 2 ATP = 2 adenosylcob(III)yrinate a,c-diamide + 2 triphosphate + oxidized [electron-transfer flavoprotein] + 3 H(+) [RHEA:11528]
  2 cob(II)alamin + reduced [electron-transfer flavoprotein] + 2 ATP = 2 adenosylcob(III)alamin + 2 triphosphate + oxidized [electron-transfer flavoprotein] + 3 H(+) [RHEA:28671]
